Oryza sativa japonica: enzymatic reactions outside pathways, EC 3.1

Source: OryzaCyc

Reactions:
- a 2'-deoxyribonucleoside 5'-monophosphate + H2O => a 2'-deoxyribonucleoside + phosphate (EC 3.1.3.89; RXN0-3741)
   enzyme: 5'-deoxynucleotidase, encoded by Os01g0641100, Os02g0179100
- a 1-phosphatidyl-1D-myo-inositol 3-phosphate + H2O => a 1-phosphatidyl-1D-myo-inositol + phosphate (EC 3.1.3.64; PHOSPHATIDYLINOSITOL-3-PHOSPHATASE-RXN)
   enzyme: phosphatidylinositol-3-phosphatase, encoded by Os03g0182400, Os02g0782600, Os08g0109100, Os07g0421200, Os10g0390900, Os06g0195600, Os08g0556700, Os06g0355150
- a phenyl acetate + H2O => a phenol + acetate + H+ (EC 3.1.1.2; ARYLESTERASE-RXN)
   enzyme: arylesterase, encoded by Os04g0412000, Os04g0411800, Os02g0532300
- methyl (indol-3-yl)acetate + H2O => (indol-3-yl)acetate + methanol (EC 3.1.1.1; RXN0A-10711)
   enzyme: carboxylesterase, encoded by Os05g0370700, Os12g0117100, Os11g0117900, Os11g0118000, Os01g0557100, Os08g0110000, Os12g0117200
- 17-O-acetylnorajmaline + H2O => norajmaline + acetate + H+ (EC 3.1.1.80; RXN-8220)
   enzyme: acetylajmaline esterase, encoded by Os06g0694200, Os11g0521000, Os02g0250400
- 3-hydroxy-isobutanoyl-CoA + H2O => 3-hydroxy-isobutanoate + H+ + coenzyme A (EC 3.1.2.4; RXN-13721)
   enzyme: 3-hydroxyisobutyryl-CoA hydrolase, encoded by Os01g0752200, Os12g0264500, Os10g0552900, Os06g0594100
- glycyl-tRNAAla + H2O => glycine + ALA-tRNAs + H+ (EC 3.1.1.96; RXN-19726)
   enzyme: D-aminoacyl-tRNA deacylase, encoded by Os08g0339200, Os01g0242500, Os04g0577500, Os09g0248000
- 17-O-acetylajmaline + H2O => ajmaline + acetate + H+ (EC 3.1.1.80; RXN-8222)
   enzyme: acetylajmaline esterase, encoded by Os06g0694200, Os11g0521000, Os02g0250400
- N7-methylguanosine 5'-phosphate + H2O => N7-methylguanosine + phosphate (EC 3.1.3.91; RXN-14704)
   enzyme: 7-methylguanosine nucleotidase, encoded by Os03g0648900
- 17-dehydropreakuammicine + H2O => norfluorocurarine + CO2 + methanol (EC 3.1.1.123; RXN-22114)
   enzyme: dehydropreakuammicine esterase, encoded by Os07g0603600, Os05g0370900, Os01g0355800
- a nucleoside 3',5'-bisphosphate + H2O => a nucleoside 5'-monophosphate + phosphate (EC 3.1.3.97; RXN-16009)
   enzyme: 3',5'-nucleoside bisphosphate phosphatase, encoded by Os03g0192000, Os02g0752600
- acetylxylan + n H2O => a (1→4)-β-D-xylan + n acetate (EC 3.1.1.72; 3.1.1.72-RXN)
   enzyme: acetylxylan esterase, encoded by Os01g0612900, Os03g0844600, Os01g0649200, Os06g0531900, Os04g0650200, Os01g0649400, Os01g0650000, Os02g0250400, Os04g0276600, Os06g0531600, Os01g0651000, Os01g0649900, Os09g0567800
- cis-dienelactone + H2O => 2-maleylacetate + H+ (EC 3.1.1.45; CARBOXYMETHYLENEBUTENOLIDASE-RXN)
   enzyme: carboxymethylenebutenolidase, encoded by Os11g0275200, Os11g0275500, Os05g0429500, Os08g0238500, Os05g0400200, Os08g0238200, Os08g0239300, Os11g0275000, Os05g0399200, Os05g0400100, Os05g0399100, Os01g0531500
- H2O + (4,5-dihydro-5-oxofuran-2-yl)-acetate => H+ + 3-oxoadipate (EC 3.1.1.24; 3-OXOADIPATE-ENOL-LACTONASE-RXN)
   enzyme: 3-oxoadipate enol-lactonase, encoded by Os11g0384789, Os03g0203200, Os03g0437600
- a 2-lysophosphatidylcholine + H2O => a carboxylate + sn-glycero-3-phosphocholine + H+ (EC 3.1.1.5; LYSOPHOSPHOLIPASE-RXN)
   enzyme: lysophospholipase, encoded by Os11g0100600, Os01g0934900, Os02g0589000, Os02g0589700, Os01g0315700, Os01g0946300, Os12g0100500, Os01g0199400, Os03g0730000, Os02g0590400, Os03g0232800, Os07g0565700, Os04g0669500, Os01g0317500, Os01g0317800, Os10g0163370, Os01g0612500
- adenosylcobalamin 5'-phosphate + H2O => adenosylcobalamin + phosphate (EC 3.1.3.73; RXN-8770)
   enzyme: adenosylcobalamin/alpha-ribazole phosphatase, encoded by Os10g0458700, Os08g0177800, Os06g0683500
- a ribonucleoside 2',3'-cyclic phosphate + H2O => a ribonucleoside 2'-phosphate + H+ (EC 3.1.4.37; 3.1.4.37-RXN)
   enzyme: 2',3'-cyclic-nucleotide 3'-phosphodiesterase, encoded by Os05g0517900, Os07g0191700
- 4-sulfomuconolactone + H2O => 2-maleylacetate + sulfite + 2 H+ (EC 3.1.1.92; RXN-9733)
   enzyme: 4-sulfomuconolactone hydrolase, encoded by Os04g0391900
- 3-methylbutyl acetate + H2O => 3-methylbutanol + acetate + H+ (EC 3.1.1.112; RXN-19385)
   enzyme: isoamyl acetate esterase, encoded by Os01g0214200, Os06g0156400, Os11g0708400, Os10g0476700
- an acyl-CoA + H2O => coenzyme A + a carboxylate + H+ (EC 3.1.2.20; ACYL-COA-HYDROLASE-RXN)
   enzyme: acyl-CoA hydrolase, encoded by Os02g0521700, Os04g0558400, Os01g0229500, Os09g0517700, Os07g0463500
- S. cerevisiae mannan fragment with 6-phospho-α(1,2)-mannosyl side branch + H2O => S. cerevisiae mannan fragment with α(1,2)-mannosyl side branch + phosphate + H+ (EC 3.1.3; RXN-23720)
   enzyme: enzyme, encoded by Os05g0279600
- H2O + a steryl-ester => a fatty acid + a sterol + H+ (EC 3.1.1.13; STEROL-ESTERASE-RXN)
   enzyme: sterol esterase, encoded by Os01g0958800
- 1-phosphatidyl-1D-myo-inositol 3,4,5-trisphosphate + H2O => a 1-phosphatidyl-1D-myo-inositol 4,5-bisphosphate + phosphate (EC 3.1.3.67; 3.1.3.67-RXN)
   enzyme: phosphatidylinositol-3,4,5-trisphosphate 3-phosphatase, encoded by Os12g0407200, Os08g0280200, Os12g0407500
- adenosine 3',5'-bisphosphate + H2O => phosphate + AMP (EC 3.1.3.7; 325-BISPHOSPHATE-NUCLEOTIDASE-RXN)
   enzyme: 3'(2'),5'-bisphosphate nucleotidase, encoded by Os12g0183200, Os12g0183300, Os02g0805500, Os07g0558300, Os01g0737401, Os01g0737300, Os02g0752600, Os07g0558200
- α-ribazole 5'-phosphate + H2O => α-ribazole + phosphate (EC 3.1.3.73; RXN-16788)
   enzyme: adenosylcobalamin/alpha-ribazole phosphatase, encoded by Os10g0458700, Os08g0177800, Os06g0683500
- a carboxylic ester + H2O => an alcohol + a carboxylate + H+ (EC 3.1.1.1; CARBOXYLESTERASE-RXN)
   enzyme: carboxylesterase, encoded by Os01g0859200, Os01g0215000, Os04g0405600, Os07g0643100, Os07g0501400, Os09g0460400, Os01g0580000, Os01g0934800, Os01g0934700, Os02g0589700, Os05g0370700, Os09g0455900, Os09g0461700, Os01g0557200, Os01g0216000, Os01g0216400, Os05g0506600, Os10g0393600, Os01g0216900, Os07g0643400, Os11g0195500, Os07g0162400, Os01g0902300, Os05g0407500, Os01g0216500, Os12g0117100, Os11g0117900, Os06g0157000, Os05g0542200, Os09g0392100, Os01g0153800, Os12g0135500, Os03g0258200, Os07g0606800, Os05g0410200, Os02g0250400, Os07g0643000, Os07g0162700, Os04g0547800, Os06g0129600, Os07g0162500, Os10g0394000, Os11g0118000, Os02g0567800, Os09g0461500, Os09g0435700, Os08g0475000, Os06g0531600, Os11g0240600, Os08g0475400, Os01g0651300, Os01g0214600, Os12g0256000, Os01g0216300, Os09g0462200, Os07g0565700, Os03g0790500, Os01g0155000, Os05g0209600, Os08g0474866, Os01g0215500, Os09g0455500, Os01g0223200, Os07g0162600, Os09g0462100, Os01g0223500, Os05g0506450, Os10g0393700, Os06g0214300, Os05g0506500, Os05g0210100, Os04g0669600, Os01g0787600, Os05g0506800, Os05g0210400, Os03g0365850, Os07g0526600, Os06g0214800, Os09g0460700, Os06g0156700, Os07g0643700, Os07g0162900, Os10g0392800, Os09g0461900, Os06g0609700, Os11g0138900, Os12g0117200, Os03g0252100, Os11g0239500, Os08g0547800, Os09g0460300, Os02g0717100, Os06g0306600, Os06g0156600, Os09g0460500, Os01g0214800, Os01g0223000, Os12g0135800
- a [Wnt protein]-O-palmitoleoyl-L-serine + H2O => a [Wnt protein]-L-serine + palmitoleate + H+ (EC 3.1.1.98; RXN-16482)
   enzyme: [Wnt protein] O-palmitoleoyl-L-serine hydrolase, encoded by Os01g0892600, Os04g0602500, Os07g0634600, Os05g0111900, Os01g0974500, Os10g0550500, Os01g0892500, Os01g0319000, Os02g0702400
- a 1-phosphatidyl-1D-myo-inositol 4,5-bisphosphate + H2O => a 1-phosphatidyl-1D-myo-inositol 4-phosphate + phosphate (EC 3.1.3.36; PHOSPHATIDYLINOSITOL-BISPHOSPHATASE-RXN)
   enzyme: phosphoinositide 5-phosphatase, encoded by Os06g0222900, Os03g0290500, Os07g0548500, Os03g0238300, Os03g0663700, Os03g0626500, Os03g0160600, Os11g0309000, Os08g0425500, Os10g0422500, Os01g0814200, Os07g0175900, Os05g0114100, Os03g0793600, Os05g0489000, Os02g0477700, Os02g0554300, Os02g0751900, Os09g0394600
- FMN + H2O => riboflavin + phosphate (EC 3.1.3.102; RXN0-5187)
   enzyme: FMN hydrolase, encoded by Os11g0300400
- Pimeloyl-ACP-methyl-esters + H2O => Pimeloyl-ACPs + methanol + H+ (EC 3.1.1.85; RXN-11483)
   enzyme: pimeloyl-[acyl-carrier protein] methyl ester esterase, encoded by Os01g0595600, Os09g0413700, Os05g0590300, Os03g0178400, Os07g0602100
- H2O + O-sinapoylcholine => H+ + choline + sinapate (EC 3.1.1.49; SINAPINE-ESTERASE-RXN)
   enzyme: sinapine esterase, encoded by Os03g0365800, Os07g0642200, Os01g0650000, Os01g0651400, Os01g0650100, Os01g0215700, Os10g0392900, Os01g0650200, Os03g0365000, Os03g0365900, Os10g0393800, Os01g0650900
- a ribonucleoside 5'-monophosphate + H2O => a ribonucleoside + phosphate (EC 3.1.3.5; 5-NUCLEOTID-RXN)
   enzyme: 5'-nucleotidase, encoded by Os01g0250900, Os01g0709400, Os07g0204500, Os12g0180600, Os03g0648900, Os05g0190500, Os09g0424600, Os03g0774300, Os05g0189300, Os05g0190300, Os01g0298500, Os05g0189900
- 5-phospho-α-D-ribose 1,2-cyclic phosphate + H2O => H+ + α-D-ribose 1,5-bisphosphate (EC 3.1.4.55; RXN0-6710)
   enzyme: phosphoribosyl 1,2-cyclic phosphate phosphodiesterase, encoded by Os09g0363800
- L-galactono-1,5-lactone + H2O => L-galactonate + H+ (EC 3.1.1; RXN-17749)
   enzyme: enzyme, encoded by Os04g0391900
- 1-phosphatidyl-1D-myo-inositol 3,4,5-trisphosphate + H2O => a 1-phosphatidyl-1D-myo-inositol 3,4-bisphosphate + phosphate (EC 3.1.3.86; RXN-10036)
   enzyme: phosphatidylinositol-3,4,5-trisphosphate 5-phosphatase, encoded by Os06g0222900, Os03g0238300, Os03g0663700, Os03g0626500, Os08g0425500, Os07g0175900, Os03g0793600, Os05g0489000, Os02g0477700, Os09g0394600
- H2O + an acetyl ester => an alcohol + acetate + H+ (EC 3.1.1.6; ACETYLESTERASE-RXN)
   enzyme: acetylesterase, encoded by Os02g0589000, Os09g0461500, Os08g0475400, Os03g0790500
- a 6-phosphogluco-amylopectin + n H2O => a 6-phosphogluco-amylopectin + n phosphate (EC 3.1.3; RXN-12217)
   enzyme: enzyme, encoded by Os08g0379300
- D-sorbitol 6-phosphate + H2O => D-sorbitol + phosphate (EC 3.1.3.50; SORBITOL-6-PHOSPHATASE-RXN)
   enzyme: sorbitol-6-phosphatase, encoded by Os03g0311300, Os03g0565200
- a phosphate monoester + H2O => an alcohol + phosphate (EC 3.1.3.1; ALKAPHOSPHA-RXN)
   enzyme: alkaline phosphatase, encoded by Os02g0592200
- a feruloyl-polysaccharide + H2O => ferulate + a polysaccharide + H+ (EC 3.1.1.73; 3.1.1.73-RXN)
   enzyme: feruloyl esterase, encoded by Os06g0163200, Os01g0580000, Os04g0509100, Os05g0539500, Os01g0557200, Os09g0569300, Os02g0197900, Os03g0116300, Os02g0767200, Os01g0579900
- trans-dienelactone + H2O => H+ + 2-maleylacetate (EC 3.1.1.45; RXN-9868)
   enzyme: carboxymethylenebutenolidase, encoded by Os11g0275200, Os11g0275500, Os05g0429500, Os08g0238500, Os05g0400200, Os08g0238200, Os08g0239300, Os11g0275000, Os05g0399200, Os05g0400100, Os05g0399100, Os01g0531500
- a myo-inositol monophosphate + H2O => myo-inositol + phosphate (EC 3.1.3.25; RXN-10949)
   enzyme: inositol-phosphate phosphatase, encoded by Os09g0322900, Os07g0191000, Os03g0587000, Os02g0169900
- a 1,2-diacyl-3-O-(β-D-galactopyranosyl)-sn-glycerol + 2 H2O => 2 carboxylate + 3-β-D-galactosyl-sn-glycerol + 2 H+ (EC 3.1.1.26; GALACTOLIPASE-RXN)
   enzyme: galactolipase, encoded by Os05g0390000, Os01g0618700, Os01g0253900, Os01g0675933, Os01g0900700, Os12g0614200, Os12g0614100, Os10g0562200, Os11g0614500, Os08g0143600, Os12g0552200, Os02g0653900
- N-acetyl-D-muramate 6-phosphate + H2O => N-acetyl-D-muramate + phosphate (EC 3.1.3.105; RXN-18659)
   enzyme: N-acetyl-D-muramate 6-phosphate phosphatase, encoded by Os02g0816100
- L(or D)-O-phosphoserine + H2O + H+ => D-or-L-serine + phosphate (EC 3.1.3.3; PSERPHOSPHA-RXN)
   enzyme: phosphoserine phosphatase, encoded by Os05g0141700, Os01g0660900, Os10g0344800, Os08g0280100, Os06g0109000, Os12g0135100, Os11g0138600, Os12g0135051, Os11g0629500, Os12g0502400, Os11g0138400, Os08g0476400, Os02g0325401
- isobutyl acetate + H2O => isobutanol + acetate + H+ (EC 3.1.1.112; RXN-19386)
   enzyme: isoamyl acetate esterase, encoded by Os01g0214200, Os06g0156400, Os11g0708400, Os10g0476700
- a pectin + n H2O => a pectate + n methanol + n H+ (EC 3.1.1.11; RXN-19782)
   enzyme: pectinesterase, encoded by Os03g0399000, Os04g0553500, Os07g0691100, Os04g0458900, Os11g0683700, Os11g0194200, Os06g0711800, Os01g0234300, Os01g0634600, Os01g0234499, Os09g0433700, Os01g0743200, Os05g0361500, Os08g0220400, Os05g0521600, Os02g0783000, Os03g0309400, Os01g0311800, Os11g0192400, Os08g0206950, Os12g0563700, Os08g0450100, Os01g0254300, Os11g0659600, Os04g0438400, Os04g0553650, Os04g0641200, Os11g0172100, Os09g0571100, Os02g0288100, Os01g0312500, Os03g0300500, Os10g0508700, Os07g0675100, Os11g0659700, Os06g0193200, Os04g0513301, Os08g0450200, Os01g0788400, Os11g0683800, Os01g0880300, Os07g0607400, Os10g0407000, Os07g0655600, Os11g0194000
- H2O + a chlorophyll => a chlorophyllide + phytol (EC 3.1.1.14; CHLOROPHYLLASE-RXN)
   enzyme: chlorophyllase, encoded by Os10g0419600, Os02g0286700
- O-phosphoethanolamine + H2O => ethanolamine + phosphate (EC 3.1.3.75; RXN-7948)
   enzyme: phosphoethanolamine/phosphocholine phosphatase, encoded by Os01g0600500
- D-myo-inositol (1,3,4,5)-tetrakisphosphate + H2O => D-myo-inositol (1,3,4)-trisphosphate + phosphate (EC 3.1.3.56; RXN-8730)
   enzyme: inositol-polyphosphate 5-phosphatase, encoded by Os05g0535600, Os01g0716800, Os01g0183300, Os08g0524100, Os09g0500300
- H2O + Phospho-3-Methyl-2-Oxobut-Dehydrogenases => phosphate + a 3-methyl-2-oxobutanoate dehydrogenase (EC 3.1.3.52; 3.1.3.52-RXN)
   enzyme: [3-methyl-2-oxobutanoate dehydrogenase (2-methylpropanoyl-transferring)]-phosphatase, encoded by Os10g0408700
- S-(2-hydroxyacyl)glutathione + H2O => glutathione + a 2-hydroxy carboxylate + H+ (EC 3.1.2.6; RXN-7919)
   enzyme: hydroxyacylglutathione hydrolase, encoded by Os01g0133500, Os09g0516600, Os03g0332400
- N-acetyl-4-O-acetylneuraminate + H2O => N-acetylneuraminate + H+ + acetate (EC 3.1.1.53; RXN-13181)
   enzyme: sialate O-acetylesterase, encoded by Os04g0110400, Os03g0857600, Os03g0857500
- a 6-phosphogluco-3-phosphogluco-amylopectin + m+q H2O => a 6-phosphogluco-3-phosphogluco-amylopectin + m+q phosphate (EC 3.1.3; RXN-12218)
   enzyme: enzyme, encoded by Os08g0379300
- N-acetyl-9-O-acetylneuraminate + H2O => N-acetylneuraminate + H+ + acetate (EC 3.1.1.53; RXN-13182)
   enzyme: sialate O-acetylesterase, encoded by Os04g0110400, Os03g0857600, Os03g0857500
- a triacyl-sn-glycerol + H2O => a diacyl-sn-glycerol + a fatty acid + H+ (EC 3.1.1.3; RXN-21399)
   enzyme: triacylglycerol lipase, encoded by Os05g0153300, Os12g0566700, Os04g0146800, Os03g0810900, Os01g0762000, Os02g0816200, Os10g0438600, Os03g0178500, Os06g0635300, Os01g0580000, Os06g0257600, Os03g0348800, Os02g0189300, Os12g0126100, Os02g0617400, Os02g0101400, Os02g0110000, Os05g0468500, Os01g0832100, Os02g0291600, Os03g0581400, Os06g0725100, Os02g0189200, Os01g0936200, Os05g0518300, Os06g0560700, Os07g0612400, Os01g0748500, Os09g0540400, Os06g0210900, Os03g0580800, Os10g0140300, Os01g0728100, Os08g0565900, Os03g0683800, Os05g0408300, Os05g0419800, Os02g0458900, Os06g0148200, Os05g0372400, Os07g0499300, Os12g0563300, Os01g0692600, Os04g0507700, Os10g0463200, Os03g0712000, Os12g0152100, Os04g0489100, Os03g0388800, Os01g0509800, Os08g0112900, Os11g0299300, Os09g0247600, Os08g0529800, Os03g0178300, Os07g0668700, Os06g0149100, Os01g0521400, Os06g0725200, Os02g0668900, Os02g0740400, Os03g0859100, Os10g0562200, Os02g0767200, Os03g0310000, Os02g0669000, Os07g0668300, Os09g0103100, Os09g0571500, Os04g0657500, Os08g0143600, Os03g0580200, Os02g0732800, Os09g0132900, Os04g0280600, Os02g0290900, Os02g0292600, Os01g0647700, Os11g0546300, Os06g0609700, Os06g0351500, Os04g0577300, Os12g0274200, Os06g0229400, Os02g0717100, Os01g0827700, Os07g0622700, Os09g0132200, Os04g0561800, Os11g0655800, Os09g0266400, Os06g0636700
- glycerol 1-phosphate + H2O => phosphate + glycerol (EC 3.1.3.21; GLYCEROL-1-PHOSPHATASE-RXN)
   enzyme: glycerol-1-phosphatase, encoded by Os08g0243600, Os02g0302500
- a 1-acyl-sn-glycerol + H2O => glycerol + a fatty acid + H+ (EC 3.1.1.23; 3.1.1.23-RXN)
   enzyme: acylglycerol lipase, encoded by Os08g0477500, Os05g0348900, Os01g0968500, Os08g0476900, Os03g0784100, Os01g0199400, Os01g0315600, Os09g0462400, Os01g0898500, Os08g0376500, Os11g0199801, Os06g0677000, Os11g0614400, Os01g0710700, Os11g0614500, Os08g0477100, Os08g0376550, Os03g0719400, Os03g0640000, Os03g0125900, Os03g0393900, Os07g0144500, Os12g0611300, Os03g0254400
- a 5'-phospho-ribonucleoside-[RNA] + H2O => a 5'-phospho-ribonucleoside-[RNA] + a nucleoside 5'-monophosphate (EC 3.1.13; RXN-23862)
   enzyme: enzyme, encoded by Os03g0192000
- pheophytin b + H2O => H+ + pheophorbide b + phytol (EC 3.1.1.14; RXN-12686)
   enzyme: chlorophyllase, encoded by Os07g0575800, Os06g0354700, Os05g0419000, Os02g0705100, Os09g0532700
